Carbohydrate-active enzymes of one genome, by CAZy family (locus or protein name [GenBank protein]).
Glycoside Hydrolases (GH) in 15 proteins; GlycosylTransferases (GT) in 20 proteins; Carbohydrate Esterases (CE) in 4 proteins; Carbohydrate-Binding Modules (CBM) in 2 proteins

GH3
  KNV99_10560 (NagZ) [WDM38544.1]
GH23
  KNV99_17485 [WDM39561.1]
  KNV99_17470 [WDM39559.1]
  KNV99_15695 [WDM39305.1]
GH24
  KNV99_08610 [WDM41162.1]
  KNV99_00365 [WDM39929.1]
GH103
  KNV99_19140 (MltB) [WDM39799.1]
  KNV99_13340 [WDM38958.1]
GH108
  KNV99_06505 [WDM40843.1]
  KNV99_06170 [WDM40795.1]
GHnc
  KNV99_00305 [WDM39918.1]
  KNV99_20460 (fragment) [WDM41538.1]
  KNV99_18210 (MltG) [WDM39668.1]
  KNV99_19135 [WDM39798.1]
GT2
  KNV99_16125 [WDM39363.1]
  KNV99_07780 (PgaC) [WDM41035.1]
  KNV99_12945 [WDM38897.1]
  KNV99_00840 [WDM39996.1]
  KNV99_01270 (PgaC) [WDM40058.1]
  KNV99_17895 [WDM39617.1]
GT4
  KNV99_12925 [WDM38895.1]
  KNV99_16110 [WDM39361.1]
  KNV99_16130 [WDM39364.1]
  KNV99_10880 [WDM38599.1]
  KNV99_16120 [WDM39362.1]
  KNV99_10550 [WDM41429.1]
GT19
  KNV99_03865 (LpxB) [WDM40452.1]
GT20
  KNV99_09165 [WDM41251.1]
GT28
  KNV99_14040 (MurG) [WDM39057.1]
GT30
  KNV99_14155 [WDM39074.1]
GT51
  KNV99_07585 (MtgA) [WDM41008.1]
  KNV99_14810 (PonA) [WDM39169.1]
GT119
  KNV99_19145 (RodA) [WDM39800.1]
  KNV99_11830 (FtsW) [WDM38740.1]
CE4
  KNV99_20275 (PuuE) [WDM41514.1]
  KNV99_13970 (PuuE) [WDM39049.1]
CE4+GH153
  KNV99_07785 (PgaB) [WDM41036.1]
CE11
  KNV99_14070 (LpxC) [WDM39062.1]
CBM50
  KNV99_18715 [WDM39738.1]
  KNV99_09080 (LysM) [WDM41234.1]

The entry described above is Acinetobacter nosocomialis 2S8-227.